A KEGG organism pathway
Organism: Olea europaea var. sylvestris (wild olive) (Eukaryotes > Plants > Eudicots > Olive family)
Projected from a reference pathway through KEGG orthologs, so not all of it need apply to this organism.

Reaction sequence 1:
Step 1: Sulfate <=> Adenylyl sulfate. ATP + Sulfate <=> Diphosphate + Adenylyl sulfate (R00529, EC 2.7.7.4). Catalysed by 3'-phosphoadenosine 5'-phosphosulfate synthase: 111368999, 111393702, 111406292, 111393064, 111369600.
Step 2: Adenylyl sulfate => Sulfite. AMP + Sulfite + Glutathione disulfide <=> Adenylyl sulfate + 2 Glutathione (R05717, EC 1.8.4.9). Catalysed by adenylyl-sulfate reductase (glutathione): 111402425, 111395949, 111395977.
Step 3: Sulfite <=> Hydrogen sulfide. Hydrogen sulfide + 6 Oxidized ferredoxin + 3 H2O <=> Sulfite + 6 Reduced ferredoxin + 6 H+ (R00859, EC 1.8.7.1). Catalysed by sulfite reductase (ferredoxin): 111400909, 111392512.

Reaction sequence 2:
Step 1: L-Serine => O-Acetyl-L-serine. L-Serine + Acetyl-CoA <=> O-Acetyl-L-serine + CoA (R00586, EC 2.3.1.30). Catalysed by serine O-acetyltransferase: 111367056, 111384422, 111395834, 111385738, 111410106, 111402404, 111396113.
Step 2: O-Acetyl-L-serine + Hydrogen sulfide => L-Cysteine. O-Acetyl-L-serine + Hydrogen sulfide <=> L-Cysteine + Acetate (R00897, EC 2.5.1.47). Catalysed by cysteine synthase: 111377386, 111376850, 111380191, 111371426, 111393579, 111391487, 111368416, 111378737, 111403090, 111403091; L-3-cyanoalanine synthase/ cysteine synthase: 111390009.

Further reactions:
* Adenylyl sulfate => 3'-Phosphoadenylyl sulfate. ATP + Adenylyl sulfate <=> ADP + 3'-Phosphoadenylyl sulfate (R00509, EC 2.7.1.25). Catalysed by adenylylsulfate kinase: 111390206, 111399477, 111377880, 111367250; 3'-phosphoadenosine 5'-phosphosulfate synthase: 111368999, 111393702, 111406292, 111393064, 111369600.
* Sulfate <=> Adenylyl sulfate. ADP + Sulfate <=> Orthophosphate + Adenylyl sulfate (R00530, EC 2.7.7.5). Catalysed by sulfate adenylyltransferase (ADP) / adenylylsulfatase: 111399180.
* Adenylyl sulfate => Sulfate. Adenylyl sulfate + H2O <=> AMP + Sulfate (R00531, EC 3.6.2.1). Catalysed by sulfate adenylyltransferase (ADP) / adenylylsulfatase: 111399180.
* 3'-Phosphoadenylyl sulfate => Adenylyl sulfate. 3'-Phosphoadenylyl sulfate + H2O <=> Adenylyl sulfate + Orthophosphate (R00508, EC 3.1.3.7). Catalysed by 3'(2'), 5'-bisphosphate nucleotidase: 111370570, 111370611, 111370756, 111383216; 3'(2'), 5'-bisphosphate nucleotidase / inositol polyphosphate 1-phosphatase: 111366828, 111397064.
* Sulfite => Sulfate. Sulfite + Oxygen + H2O <=> Sulfate + Hydrogen peroxide (R00533, EC 1.8.3.1). Catalysed by sulfite oxidase: 111404245, 111365418.
* O-Succinyl-L-homoserine + Hydrogen sulfide => Succinate + L-Homocysteine. O-Succinyl-L-homoserine + Hydrogen sulfide <=> L-Homocysteine + Succinate (R01288, EC 2.5.1.48). Catalysed by cystathionine gamma-synthase: 111376297, 111372600.
* S-Sulfanylglutathione => Sulfite. S-Sulfanylglutathione + Oxygen + H2O <=> Glutathione + Sulfite (R08678, EC 1.13.11.18). Catalysed by sulfur dioxygenase: 111383933, 111395588.
* Methanethiol => Hydrogen sulfide. Methanethiol + Oxygen + H2O <=> Hydrogen sulfide + Formaldehyde + Hydrogen peroxide (R01851, EC 1.8.3.4). Catalysed by methanethiol oxidase: 111397758.
* Thiosulfate => Sulfite. Thiosulfate + Cyanide ion <=> Sulfite + Thiocyanate (R01931, EC 2.8.1.1). Catalysed by thiosulfate/3-mercaptopyruvate sulfurtransferase: 111368566, 111402387, 111387896.

Compounds on the reference map, across all species:
Acetate; Succinate; 3'-Phosphoadenylyl sulfate; Adenosine 3',5'-bisphosphate; Sulfate; L-Serine; Acetaldehyde; Sulfur; Sulfite; L-Cysteine; L-Homocysteine; Adenylyl sulfate; Taurine; L-Homoserine; Hydrogen sulfide; Thiosulfate; Methanethiol; Dimethyl sulfide; O-Acetyl-L-serine; O-Succinyl-L-homoserine; Trithionate; Tetrathionate; 2-(Methylthio)ethanesulfonate; S,S-Dimethyl-beta-propiothetin; 3-(Methylthio)propanoate; Dimethyl sulfone; Dimethyl sulfoxide; Methanesulfonic acid; Alkanesulfonate; S-Sulfanylglutathione; Polysulfide; 3-(Methylthio)propanoyl-CoA; 3-(Methylthio)acryloyl-CoA; Protein-trisulfide

This pathway is Sulfur metabolism - Olea europaea var. sylvestris (wild olive).
KEGG pathway oeu00920
Class: Metabolism > Energy metabolism

Sulfur is an essential element for life and the metabolism of organic sulfur compounds plays an important role in the global sulfur cycle. Sulfur occurs in various oxidation states ranging from +6 in sulfate to -2 in sulfide (H2S). Sulfate reduction can occur in both an energy consuming assimilatory pathway and an energy producing dissimilatory pathway. The assimilatory pathway, which is found in a wide range of organisms, produces reduced sulfur compounds for the biosynthesis of S-containing amino acids and does not lead to direct excretion of sulfide. In the dissimilatory pathway, which is restricted to obligatory anaerobic bacterial and archaeal lineages, sulfate (or sulfur) is the terminal electron acceptor of the respiratory chain producing large quantities of inorganic sulfide. Both pathways start from the activation of sulfate by reaction with ATP to form adenylyl sulfate (APS). In the assimilatory pathway APS is converted to 3'-phosphoadenylyl sulfate (PAPS) and then reduced to sulfite, and sulfite is further reduced to sulfide by the assimilatory sulfite reductase. In the dissimilatory pathway APS is directly reduced to sulfite, and sulfite is further reduced to sulfide by the dissimilatory sulfite reductase. The capacity for oxidation of sulfur is quite widespread among bacteria and archaea, comprising phototrophs and chemolithoautotrophs. The SOX (sulfur-oxidation) system is a well-known sulfur oxidation pathway and is found in both photosynthetic and non-photosynthetic sulfur-oxidizing bacteria. Green sulfur bacteria and purple sulfur bacteria carry out anoxygenic photosynthesis with reduced sulfur compounds such as sulfide and elemental sulfur, as well as thiosulfate (in some species with the SOX system), as the electron donor for photoautotrophic growth. In some chemolithoautotrophic sulfur oxidizers (such as Thiobacillus denitrificans), it has been suggested that dissimilatory sulfur reduction enzymes operate in the reverse direction, forming a sulfur oxidation pathway from sulfite to APS and then to sulfate.

Modules complete in this genome:
* Cysteine biosynthesis, serine => cysteine (M00021)
* Assimilatory sulfate reduction, plants, sulfate => H2S (M00987)

Related pathways:
* Glycine, serine and threonine metabolism; Cysteine and methionine metabolism
